# Multi-process regulation > ppGpp (hyperphosphorylated guanylate) signalling > bifunctional ppGpp synthetase and hydrolase (RSH)

Organism: Ceratophyllum demersum
Source: MapMan bin assignment (PLAZA 5.0)

Genes assigned to this bin (4):
CDE04G2782 CDE06G0396 CDE05G2394 CDE05G3664

Identifier: 27.13.2
Parent bin: Multi-process regulation > ppGpp (hyperphosphorylated guanylate) signalling
